# Cables2
Organism: Mus musculus (translated from human by orthology)
Identifier: Q8K3M5
Protein name: CDK5 and ABL1 enzyme substrate 2

Regulation collected from pathway and interaction resources:
- Cdk5 (Cyclin-dependent kinase 5) acts on Cables2 [BioGRID, HINT, HPRD, PhosphoPoint; PMID 11955625, 25852190, 32707033]
- Abl1 (Tyrosine-protein kinase ABL1) acts on Cables2 [HPRD, PhosphoPoint; PMID 11955625]